DTDP-L-rhamnose biosynthesis in Paraeggerthella hongkongensis

Class: Carbohydrate biosynthesis. Proteins placed by automatic annotation (unreviewed entries).

Member: dTDP-4-dehydrorhamnose 3,5-epimerase (EC 5.1.3.13). Genes: rfbC (DMP08_10380, A0A3N0AZX6)
  dTDP-4-dehydro-6-deoxy-alpha-D-glucose = dTDP-4-dehydro-beta-L-rhamnose [RHEA:16969]
Other members. Genes: DMP08_12325 (A0A3N0ASE5), rfbD (DMP08_10415, A0A3N0B0S0)
